Organism: Pan troglodytes

Receptors in cell-cell communication lists:
- ACKR1 (Atypical chemokine receptor 1): listed by ConnectomeDB2025; inferred from the human pair; PMID 15358176
- CXCR3: listed by ConnectomeDB2025; inferred from the human pair; PMID 11554781
- CXCR5: listed by ConnectomeDB2025; inferred from the human pair; PMID 9463416, 9486651
- GPR182: listed by ConnectomeDB2025; inferred from the human pair; PMID 33875597, 37554323

Ligand: CXCL13